Organism: Pontibacter korlensis. Proteins placed by automatic annotation (unreviewed entries).

Sub-pathway: (S)-malate from fumarate
Step 1 of 1: fumarate hydratase (EC 4.2.1.2). Genes: fumC (PKOR_06210, A0A0E3UWL3)
  (S)-malate = fumarate + H2O [RHEA:12460]

Sub-pathway: oxaloacetate from (S)-malate (quinone route)
Step 1 of 1: malate dehydrogenase (quinone) (EC 1.1.5.4). Genes: mqo (PKOR_06305, A0A0E3UWL6)
  (S)-malate + a quinone = a quinol + oxaloacetate [RHEA:46012]

Sub-pathway: isocitrate from oxaloacetate
Step 1 of 2: citrate synthase (unknown stereospecificity) (EC 2.3.3.16); citrate (Si)-synthase (EC 2.3.3.1). Genes: gltA (PKOR_15165, A0A0E3ZGI3)
  oxaloacetate + acetyl-CoA + H2O = citrate + CoA + H(+) [RHEA:16845]
Step 2 of 2: aconitate hydratase (EC 4.2.1.3). Genes: PKOR_21945 (A0A0E3UZE1)
  citrate = D-threo-isocitrate [RHEA:10336]

Sub-pathway: succinate from succinyl-CoA (ligase route)
Step 1 of 1: succinate--CoA ligase (ADP-forming) (EC 6.2.1.5); succinate--CoA ligase (GDP-forming) (EC 6.2.1.4). Genes: sucD (PKOR_02685, A0A0E3ZED4), sucC (PKOR_21790, A0A0E3ZGZ0)
  succinate + ATP + CoA = succinyl-CoA + ADP + phosphate [RHEA:17661]
  GTP + succinate + CoA = succinyl-CoA + GDP + phosphate [RHEA:22120]

Pathway: tricarboxylic acid cycle (carbohydrate metabolism) in Pontibacter korlensis.
